One subsystem of Hypericibacter-adhaerens (paromita98/RECONSTRUCTION-OF-GENOME-SCALE-METABOLIC-MODEL), a genome-scale metabolic model of Hypericibacter adhaerens: 11 reactions.

1. L-tyrosine carboxy-lyase (tyramine-forming), EC 4.1.1.28, 4.1.1.25
   H+ + L-Tyrosine → CO2 + Tyramine  (cytosol)

2. S-Adenosyl-L-methionine:catechol O-methyltransferase, EC 2.1.1.6
   S-Adenosyl-L-methionine + Catechol ⇌ H+ + S-Adenosyl-homocysteine + Guaiacol  (cytosol)

3. S-Adenosyl-L-methionine:catechol O-methyltransferase, EC 2.1.1.6
   S-Adenosyl-L-methionine + Arterenol ⇌ H+ + S-Adenosyl-homocysteine + L-Normetanephrine  (cytosol)

4. S-Adenosyl-L-methionine:catechol O-methyltransferase, EC 2.1.1.6
   S-Adenosyl-L-methionine + L-Adrenaline ⇌ H+ + S-Adenosyl-homocysteine + L-Metanephrine  (cytosol)

5. S-Adenosyl-L-methionine:catechol O-methyltransferase, EC 2.1.1.6
   S-Adenosyl-L-methionine + Homoprotocatechuate ⇌ H+ + S-Adenosyl-homocysteine + Homovanillate  (cytosol)

6. S-Adenosyl-L-methionine:catechol O-methyltransferase, EC 2.1.1.6
   S-Adenosyl-L-methionine + Dopamine ⇌ H+ + S-Adenosyl-homocysteine + 3-Methoxytyramine  (cytosol)

7. S-adenosyl-L-methionine:2-Hydroxyestrone O-methyltransferase, EC 2.1.1.6
   S-Adenosyl-L-methionine + 2-Hydroxyestrone ⇌ H+ + S-Adenosyl-homocysteine + 2-Methoxyestrone  (cytosol)

8. rxn03260, EC 2.1.1.6
   S-Adenosyl-L-methionine + 2-OH-Estradiol ⇌ H+ + S-Adenosyl-homocysteine + 2-Methoxyestradiol-17beta  (cytosol)

9. S-Adenosyl-L-methionine:catechol O-methyltransferase, EC 2.1.1.6
   S-Adenosyl-L-methionine + 3,4-Dihydroxyphenylethyleneglycol ⇌ H+ + S-Adenosyl-homocysteine + 3-Methoxy-4-hydroxyphenylethyleneglycol  (cytosol)

10. S-Adenosyl-L-methionine:catechol O-methyltransferase, EC 2.1.1.6
   S-Adenosyl-L-methionine + Dihydroxymandelic acid ⇌ H+ + S-Adenosyl-homocysteine + Vanillylmandelic acid  (cytosol)

11. 3,4-Dihydroxy-L-phenylalanine carboxy-lyase, EC 4.1.1.28, 4.1.1.25
   H+ + L-Dopa → CO2 + Dopamine  (cytosol)

Subsystem: betaxanthin biosynthesis